Clusters of the STRING functional association network
Organism: Juglans regia

Mixed, incl. Domain in glucosyltransferases, myotubularins and other putative membrane-associated proteins, and Regulation of GTP binding: LOC108979235, LOC108979607, LOC108981677, LOC108985452, LOC108986906, LOC108988462, LOC108991267, LOC108993258, LOC108993428, LOC108994667, LOC109004598, LOC109005330, LOC109006838, LOC109009172, LOC109011946, LOC109017959, LOC109021003
Mixed, incl. Regulation of GTP binding, and Domain in glucosyltransferases, myotubularins and other putative membrane-associated proteins: LOC108979607, LOC108981677, LOC108986906, LOC108993258, LOC108993428, LOC109005330, LOC109006838, LOC109009172, LOC109011946, LOC109017959, LOC109021003
Mixed, incl. BZR family, and Transcription factor IND-like: LOC108981677, LOC108993258, LOC109006838, LOC109011946, LOC109021003
Glucan endo-1,3-beta-D-glucosidase activity, and cAMP binding: LOC108979802, LOC108983926, LOC108987472, LOC108999937, LOC109000416, LOC109002180, LOC109004237
Mixed, incl. Negative regulation of defense response to bacterium, and PRONE domain: LOC108981063, LOC108984855, LOC108985136, LOC108987424, LOC108989775, LOC108993789, LOC108999170, LOC108999566, LOC109000887, LOC109012040, LOC109014458, LOC109018512
Mixed, incl. Negative regulation of defense response to bacterium, and Zinc finger protein 3-like: LOC108984855, LOC108987424, LOC108993789, LOC108999170, LOC109014458, LOC109018512
Mixed, incl. Negative regulation of defense response to bacterium, and PRONE domain: LOC108981063, LOC108985136, LOC108989775, LOC108999566, LOC109000887, LOC109012040
Mixed, incl. Wound healing, and QWRF family: LOC108980655, LOC108982110, LOC108983044, LOC108983140, LOC108984390, LOC108989028, LOC108994473, LOC108995022, LOC108995946, LOC108995954, LOC108997775, LOC108997932, LOC108999763, LOC109010687, LOC109011655, LOC109012210, LOC109015554, LOC109015897, LOC109016416, LOC109016779, LOC109016995, LOC109017071, LOC109021072
Mixed, incl. QWRF family, and Protein of unknown function (DUF1005): LOC108980655, LOC108982110, LOC108983044, LOC108989028, LOC108994473, LOC108995954, LOC108997932, LOC108999763, LOC109010687, LOC109011655, LOC109012210, LOC109015554, LOC109015897, LOC109016416, LOC109016779, LOC109016995, LOC109017071, LOC109021072
Mixed, incl. Protein of unknown function (DUF1005), and QWRF family: LOC108983044, LOC108989028, LOC108994473, LOC108999763, LOC109011655, LOC109012210, LOC109015554, LOC109016779, LOC109016995, LOC109021072
Mixed, incl. Protein of unknown function DUF1005, and Wound healing: LOC108989028, LOC108999763, LOC109012210, LOC109016779, LOC109021072
Mixed, incl. KSRP (KHSRP) binds and destabilizes mRNA, and PRONE domain: LOC108979179, LOC108979512, LOC108981034, LOC108983977, LOC108989134, LOC108991771, LOC108992455, LOC108994079, LOC108999863, LOC109003633, LOC109007561, LOC109008571, LOC109009482, LOC109010496, LOC109012014, LOC109013093, LOC109017187, LOC109020974, LOC109021055
Mixed, incl. PRONE domain, and KSRP (KHSRP) binds and destabilizes mRNA: LOC108979179, LOC108981034, LOC108989134, LOC108991771, LOC108994079, LOC108999863, LOC109003633, LOC109008571, LOC109009482, LOC109010496, LOC109012014, LOC109013093, LOC109017187, LOC109021055
Mixed, incl. Munc13 homology 1, and Sucrose synthase: LOC108981034, LOC108989134, LOC109003633, LOC109013093, LOC109021055
PRONE domain, and START domain: LOC108991771, LOC108999863, LOC109008571, LOC109010496, LOC109012014, LOC109017187
Mixed, incl. CRM domain-containing protein At3g25440-like, and CRS2-associated factor, plant: LOC108979512, LOC108983977, LOC108992455, LOC109007561, LOC109020974
Mixed, incl. COBRA, plant, and GDP-fucose protein O-fucosyltransferase: LOC108979821, LOC108980128, LOC108982030, LOC108982031, LOC108982350, LOC108983686, LOC108984093, LOC108985728, LOC108988325, LOC108990742, LOC108991511, LOC108991543, LOC108991818, LOC108993421, LOC108994705, LOC108994720, LOC108995493, LOC108996317, LOC108998074, LOC108998123, LOC108999015, LOC109001569, LOC109002131, LOC109003561, LOC109004294, LOC109004994, LOC109005386, LOC109006785, LOC109006792, LOC109007001, LOC109009253, LOC109009307, LOC109009802, LOC109010337, LOC109010584, LOC109012577, LOC109013349, LOC109013454, LOC109013981, LOC109014731, LOC109015991, LOC109016559, LOC109018746, LOC109021418
Mostly uncharacterized, incl. COBRA, plant, and RING/Ubox like zinc-binding domain: LOC108980128, LOC108982030, LOC108982031, LOC108982350, LOC108985728, LOC108988325, LOC108990742, LOC108991511, LOC108991818, LOC108993421, LOC108994705, LOC108994720, LOC108996317, LOC108999015, LOC109001569, LOC109002131, LOC109003561, LOC109004294, LOC109004994, LOC109005386, LOC109006785, LOC109006792, LOC109007001, LOC109009253, LOC109009307, LOC109009802, LOC109010584, LOC109012577, LOC109013349, LOC109013454, LOC109013981, LOC109014731, LOC109015991, LOC109016559, LOC109018746, LOC109021418
Mixed, incl. COBRA, plant, and RING/Ubox like zinc-binding domain: LOC108980128, LOC108982030, LOC108982031, LOC108982350, LOC108985728, LOC108988325, LOC108990742, LOC108991511, LOC108991818, LOC108993421, LOC108994705, LOC108994720, LOC108996317, LOC108999015, LOC109001569, LOC109002131, LOC109004294, LOC109004994, LOC109006785, LOC109006792, LOC109007001, LOC109009253, LOC109009307, LOC109009802, LOC109012577, LOC109013349, LOC109013454, LOC109013981, LOC109016559, LOC109018746, LOC109021418
Mixed, incl. COBRA, plant, and Protein O-linked fucosylation: LOC108982031, LOC108982350, LOC108988325, LOC108990742, LOC108991511, LOC108991818, LOC108993421, LOC108994720, LOC108996317, LOC108999015, LOC109004994, LOC109006792, LOC109009802, LOC109012577, LOC109013454, LOC109021418
Mixed, incl. Protein O-linked fucosylation, and COBRA, plant: LOC108982350, LOC108988325, LOC108991511, LOC108991818, LOC108993421, LOC109004994, LOC109006792, LOC109009802, LOC109012577, LOC109021418
Protein O-linked fucosylation, and B-cell receptor-associated protein 29/31: LOC108991818, LOC109004994, LOC109009802, LOC109012577, LOC109021418
Mixed, incl. RING/Ubox like zinc-binding domain, and COBRA, plant: LOC108982350, LOC108988325, LOC108991511, LOC108993421, LOC109006792
Mixed, incl. RING/Ubox like zinc-binding domain, and Homeodomain, ZF-HD class: LOC108980128, LOC108982030, LOC108985728, LOC108994705, LOC109001569, LOC109002131, LOC109004294, LOC109006785, LOC109007001, LOC109009253, LOC109009307, LOC109013349, LOC109013981, LOC109016559, LOC109018746
Mixed, incl. RING/Ubox like zinc-binding domain, and Positive regulation of response to salt stress: LOC108985728, LOC108994705, LOC109004294, LOC109006785, LOC109013981
Mixed, incl. Outer envelope pore protein 37-like, and CBM2/CBM3, carbohydrate-binding domain superfamily: LOC108980128, LOC108982030, LOC109002131, LOC109007001, LOC109009307, LOC109013349
Mixed, incl. Intron splicing facilitator CRS1/CFM2/CFM3, and Zinc finger, RING-type, eukaryotic: LOC108979821, LOC108983686, LOC108984093, LOC108991543, LOC108995493, LOC108998123
Mixed, incl. Hsp90 protein binding, and Hsp90 protein: LOC108979794, LOC108981612, LOC108982717, LOC108983494, LOC108984669, LOC108985631, LOC108985659, LOC108987627, LOC108988747, LOC108989413, LOC108989480, LOC108989521, LOC108991094, LOC108994817, LOC108996717, LOC108997486, LOC108998661, LOC108999790, LOC109000956, LOC109001358, LOC109002358, LOC109003233, LOC109004495, LOC109006783, LOC109006964, LOC109006982, LOC109008006, LOC109010830, LOC109011336, LOC109011939, LOC109012328, LOC109012623, LOC109013292, LOC109016248, LOC109021016, LOC109021501
Mixed, incl. COBRA, plant, and Auxin efflux carrier, plant type: LOC108980352, LOC108982131, LOC108982443, LOC108982225, LOC108983403, LOC108983511, LOC108983661, LOC108986060, LOC108986472, LOC108988242, LOC108990601, LOC108993301, LOC108994204, LOC108994203, LOC108998087, LOC109003989, LOC109004756, LOC109008974, LOC109009221, LOC109012581, LOC109015398, LOC109015806, LOC109020988, LOC109021143
Mixed, incl. COBRA, plant, and Microtubule-associated protein 70: LOC108982131, LOC108982443, LOC108982225, LOC108983661, LOC108986060, LOC108986472, LOC108988242, LOC108994204, LOC108994203, LOC108998087, LOC109003989, LOC109004756, LOC109008974, LOC109009221, LOC109012581, LOC109015398, LOC109015806, LOC109021143
Mixed, incl. COBRA, plant, and Microtubule-associated protein 70: LOC108982131, LOC108982443, LOC108982225, LOC108983661, LOC108986060, LOC108986472, LOC108988242, LOC108994203, LOC109003989, LOC109004756, LOC109012581, LOC109015398, LOC109015806
Mixed, incl. COBRA, plant, and Microtubule-associated protein 70: LOC108982225, LOC108994203, LOC109003989, LOC109004756, LOC109012581, LOC109015398, LOC109015806
Mixed, incl. Hsp90 protein binding, and Hsp90 protein: LOC108979794, LOC108981612, LOC108982717, LOC108983494, LOC108984669, LOC108985631, LOC108985659, LOC108987627, LOC108988747, LOC108989413, LOC108989480, LOC108989521, LOC108991094, LOC108994817, LOC108997486, LOC108998661, LOC108999790, LOC109000956, LOC109001358, LOC109002358, LOC109003233, LOC109004495, LOC109006964, LOC109008006, LOC109010830, LOC109011336, LOC109011939, LOC109012328, LOC109012623, LOC109013292, LOC109016248
Mixed, incl. Negative regulation of cellulose biosynthetic process, and Microtubule-associated protein 70: LOC108982131, LOC108983661, LOC108986060, LOC108986472, LOC108988242
Mixed, incl. Hsp90 protein binding, and Hsp90 protein: LOC108979794, LOC108981612, LOC108982717, LOC108984669, LOC108985631, LOC108985659, LOC108987627, LOC108988747, LOC108989413, LOC108989480, LOC108989521, LOC108991094, LOC108994817, LOC108997486, LOC108998661, LOC109000956, LOC109001358, LOC109002358, LOC109004495, LOC109006964, LOC109010830, LOC109011336, LOC109011939, LOC109012328, LOC109012623
Xyloglucan biosynthetic process, and Glycosyl transferase, family 43: LOC108980125, LOC108980628, LOC108985762, LOC108998582, LOC109003229
Hsp90 protein, and Hsp90 protein binding: LOC108979794, LOC108982717, LOC108984669, LOC108985631, LOC108985659, LOC108987627, LOC108988747, LOC108989413, LOC108989480, LOC108991094, LOC108994817, LOC108997486, LOC108998661, LOC109000956, LOC109002358, LOC109004495, LOC109010830, LOC109011336, LOC109012623
Mixed, incl. Mannan synthase activity, and Protein NDR1-like: LOC108979284, LOC108981060, LOC108982050, LOC108982562, LOC108984576, LOC108988202, LOC108990397, LOC109000166, LOC109001662, LOC109002092, LOC109006851, LOC109008519, LOC109015457, LOC109015463, LOC109015536, LOC109015684, LOC109016291, LOC109017047, LOC109017163, LOC109020955
Mixed, incl. Protein of unknown function DUF3537, and Protein NDR1-like: LOC108981060, LOC108982562, LOC108984576, LOC108988202, LOC109001662, LOC109008519, LOC109015457, LOC109015463, LOC109015536, LOC109017047, LOC109017163, LOC109020955
Mixed, incl. Protein of unknown function DUF3537, and Response to freezing: LOC108981060, LOC108984576, LOC108988202, LOC109015457, LOC109015463, LOC109015536, LOC109017163
